Organism: Solanum lycopersicum
Source: MapMan bin assignment (MapMan store resource 539)

Component CAP-C/SMC4 (1):
- LOC101244926 (structural maintenance of chromosomes protein 4)

Component CAP-E2/SMC2 (2):
Solyc03g093250, Solyc03g093260

Components (3):
- LOC101258510 (condensin-1 complex subunit CAP-D2)
- LOC101260195 (uncharacterized LOC101260195)
- LOC101261635 (condensin complex subunit 2)

Components (3):
LOC101264194, Solyc12g099510, LOC101264796

MapMan bin: Cell division > cell cycle organisation > chromatin condensation > condensin I/II complex
Identifier: 13.2.2.1
Parent bin: Cell division > cell cycle organisation > chromatin condensation
Child terms with annotated genes: Cell division > cell cycle organisation > chromatin condensation > condensin I/II complex > component CAP-C/SMC4 (1); Cell division > cell cycle organisation > chromatin condensation > condensin I/II complex > component CAP-E2/SMC2 (2); Cell division > cell cycle organisation > chromatin condensation > condensin I/II complex > condensin-I-specific components (3); Cell division > cell cycle organisation > chromatin condensation > condensin I/II complex > condensin-II-specific components (3)
